pyruvate fermentation to ethanol II

Organism: Zea mays CML277
Source: MaizeGDB_E2P2_CML277 E2P2 pathway table (computationally predicted pathway/genome database)

Identifier: PWY-5486
Synonyms: pyruvic acid fermentation to ethanol II
Pathway class: Pyruvate Fermentation to Ethanol
Linked pathways: pyruvate -> chitin deacetylation
Evidence in the reference record: computational

Summary (from the reference record of this pathway):
Plants need to be able to survive under low oxygen conditions, for example, during flooding. In order to be able to maintain glycolysis under these conditions, they need to regenerate NAD+ through fermentation. There is evidence for the presence of the two enzymes required for the conversion of pyruvate to ethanol via an acetaldehyde intermediate in Arabidopsis [PMID 12857811]. In general, this is a common natural pathway that is also used for the generation of alcoholic beverages and breads. The enzyme pyruvate decarboxylase (PDC) catalyzes the key step of this pathway. This enzyme is common in higher plants and fungi, but is rare in prokaryotes, and completely absent in animals[PMID 9655927]. The only prokaryotes in which PDC activity has been confirmed (as of 2007) are Zymomonas mobilis, Sarcina ventriculi, Clostridium botulinum, Acetobacter species and Erwinia amylovora. While the pathway in mostly known for its occurence in yeast, it is also common in higher plants upon conditions of oxygen deprivation caused by flooding (see sucrose degradation II (sucrose synthase)). General Background This pathway describes a fermentation of pyruvate to ethanol, a common natural pathway that is also used for the generation of alcoholic beverages and breads. The enzyme ENZRXN-12106 (PDC) catalyzes the key step of this pathway. This enzyme is common in higher plants and fungi, but is rare in prokaryotes, and completely absent in animals [PMID 9655927]. The only prokaryotes in which PDC activity has been confirmed (as of 2007) are Zymomonas mobilis, Clostridium ventriculi, Clostridium botulinum, Acetobacter species and Erwinia amylovora. While the pathway in mostly known for its occurence in yeast, it is also common in higher plants upon conditions of oxygen deprivation caused by flooding (see sucrose degradation II (sucrose synthase)).

Reaction steps:
1. H+ + pyruvate => acetaldehyde + CO2 (EC 4.1.1.1; RXN-6161)
   enzyme: pyruvate decarboxylase, encoded by Zm00024ab014080, Zm00024ab147420, Zm00024ab249610, Zm00024ab338460, Zm00024ab343300, Zm00024ab359440, Zm00024ab444680
2. acetaldehyde + NADH + H+ <=> ethanol + NAD+ (EC 1.1.1.1; ALCOHOL-DEHYDROG-RXN)
   enzyme: alcohol dehydrogenase, encoded by Zm00024ab007160, Zm00024ab007170, Zm00024ab026980, Zm00024ab027000, Zm00024ab057320, Zm00024ab171420, Zm00024ab188810, Zm00024ab263300

Genes (15): Zm00024ab014080, Zm00024ab147420, Zm00024ab249610, Zm00024ab338460, Zm00024ab343300, Zm00024ab359440, Zm00024ab444680, Zm00024ab007160, Zm00024ab007170, Zm00024ab026980, Zm00024ab027000, Zm00024ab057320, Zm00024ab171420, Zm00024ab188810, Zm00024ab263300
